Organism: Flavobacterium stagni. Proteins placed by automatic annotation (unreviewed entries).

Sub-pathway: isocitrate from oxaloacetate
Step 1 of 2: citrate synthase (unknown stereospecificity) (EC 2.3.3.16); citrate (Si)-synthase (EC 2.3.3.1). Genes: EQG61_10510 (A0A4Q1K8D8)
  oxaloacetate + acetyl-CoA + H2O = citrate + CoA + H(+) [RHEA:16845]
Step 2 of 2: aconitate hydratase (EC 4.2.1.3). Genes: EQG61_07650 (A0A4Q1K8S6)
  citrate = D-threo-isocitrate [RHEA:10336]

Sub-pathway: succinate from succinyl-CoA (ligase route)
Step 1 of 1: succinate--CoA ligase (ADP-forming) (EC 6.2.1.5); succinate--CoA ligase (GDP-forming) (EC 6.2.1.4). Genes: sucC (EQG61_04670, A0A4Q1KBJ9), sucD (EQG61_06825, A0A4Q1KCK1)
  succinate + ATP + CoA = succinyl-CoA + ADP + phosphate [RHEA:17661]
  GTP + succinate + CoA = succinyl-CoA + GDP + phosphate [RHEA:22120]

Pathway: tricarboxylic acid cycle (carbohydrate metabolism) in Flavobacterium stagni.
